One subsystem of EMBL GEMs Albidovulum xiamenense CGMCC 1 10789, a genome-scale metabolic model of Albidovulum xiamenense CGMCC 1 10789: 20 reactions and 25 genes.
The model file names no subsystems; reactions are grouped by the subsystem or pathway that their identifiers have in BiGG, VMH, KEGG or MetaCyc, so a group may be only a fragment of its pathway.

1. 3-deoxy-D-arabino-heptulosonate 7-phosphate synthetase, EC 2.5.1.54
   D-Erythrose 4-phosphate + H2O + Phosphoenolpyruvate -> 2-Dehydro-3-deoxy-D-arabino-heptonate 7-phosphate + Phosphate  (cytosol)
   Genes: WP_092501277.1

2. 3-dehydroquinate synthase, EC 4.2.3.4
   2-Dehydro-3-deoxy-D-arabino-heptonate 7-phosphate -> 3-Dehydroquinate + Phosphate  (cytosol)
   Genes: WP_092500987.1

3. 3-dehydroquinate dehydratase, irreversible, EC 4.2.1.10
   3-Dehydroquinate -> 3-Dehydroshikimate + H2O  (cytosol)
   Genes: WP_092498338.1

4. Shikimate dehydrogenase, EC 1.1.1.282
   3-Dehydroshikimate + H+ + NADPH <-> NADP+ + Shikimate  (cytosol)
   Genes: WP_092497266.1 or WP_092500161.1

5. Shikimate kinase, EC 2.7.1.71
   ATP + Shikimate -> ADP + H+ + Shikimate 5-phosphate  (cytosol)
   Genes: WP_092500986.1

6. 3-phosphoshikimate 1-carboxyvinyltransferase, EC 2.5.1.19
   Phosphoenolpyruvate + Shikimate 5-phosphate <-> 5-O-(1-Carboxyvinyl)-3-phosphoshikimate + Phosphate  (cytosol)
   Genes: WP_092499653.1

7. Chorismate synthase, EC 4.2.3.5
   5-O-(1-Carboxyvinyl)-3-phosphoshikimate -> Chorismate + Phosphate  (cytosol)
   Genes: WP_092500252.1

8. Anthranilate synthase, EC 4.1.3.27
   Chorismate + L-Glutamine -> Anthranilate + L-Glutamate + H+ + Pyruvate  (cytosol)
   Genes: WP_092499076.1 or (WP_092499076.1 and WP_092499078.1)

9. Anthranilate phosphoribosyltransferase, EC 2.4.2.18
   Anthranilate + 5-Phospho-alpha-D-ribose 1-diphosphate -> Diphosphate + N-(5-Phospho-D-ribosyl)anthranilate  (cytosol)
   Genes: WP_092499074.1 or WP_092499076.1

10. Phosphoribosylanthranilate isomerase (irreversible), EC 5.3.1.24
   N-(5-Phospho-D-ribosyl)anthranilate -> 1-(2-Carboxyphenylamino)-1-deoxy-D-ribulose 5-phosphate  (cytosol)
   Genes: WP_092497960.1

11. Indole-3-glycerol-phosphate synthase, EC 4.1.1.48
   1-(2-Carboxyphenylamino)-1-deoxy-D-ribulose 5-phosphate + H+ -> C'-(3-Indolyl)-glycerol 3-phosphate + CO2 + H2O  (cytosol)
   Genes: WP_092499784.1

12. Tryptophan synthase (indoleglycerol phosphate), EC 4.2.1.20
   C'-(3-Indolyl)-glycerol 3-phosphate + L-Serine -> Glyceraldehyde 3-phosphate + H2O + L-Tryptophan  (cytosol)
   Genes: WP_092497976.1 and WP_092498366.1

13. Tryptophan synthase (indoleglycerol phosphate), EC 4.2.1.20
   C'-(3-Indolyl)-glycerol 3-phosphate -> Glyceraldehyde 3-phosphate + Indole  (cytosol)
   Genes: WP_092497976.1

14. Tryptophan synthase (indole), EC 4.2.1.20
   Indole + L-Serine -> H2O + L-Tryptophan  (cytosol)
   Genes: WP_092498366.1

15. Phenylalanine transaminase, EC 2.6.1.9
   2-Oxoglutarate + L-Phenylalanine <-> L-Glutamate + Phenylpyruvate  (cytosol)
   Genes: WP_092497426.1 or WP_092497729.1 or WP_092497837.1 or WP_092497924.1 or WP_092498352.1 or WP_092499080.1 or WP_092500818.1 or WP_092501079.1

16. Tyrosine transaminase, EC 2.6.1.1, 2.6.1.5, 2.6.1.57
   2-Oxoglutarate + L-Tyrosine <-> 3-(4-Hydroxyphenyl)pyruvate + L-Glutamate  (cytosol)
   Genes: WP_092497426.1 or WP_092497729.1 or WP_092498352.1 or WP_092499080.1 or WP_092500818.1

17. Indolepyruvate ferredoxin oxidoreductase (hydroxyphenylpyvurate)
   3-(4-Hydroxyphenyl)pyruvate + CoA + Ferredoxin (oxidized form 4:2) <-> CO2 + H+ + 4 Hydroxyphenylacetyl CoA C29H42N7O18P3S + Ferredoxin (reduced form 4:2)  (cytosol)

18. Chorismate mutase, EC 5.4.99.5
   Chorismate -> Prephenate  (cytosol)

19. Prephenate dehydrogenase, EC 1.3.1.12
   NAD+ + Prephenate -> 3-(4-Hydroxyphenyl)pyruvate + CO2 + NADH  (cytosol)
   Genes: WP_092497731.1 or WP_092499653.1

20. Prephenate dehydratase, EC 4.2.1.91
   H+ + Prephenate -> CO2 + H2O + Phenylpyruvate  (cytosol)
   Genes: WP_092499673.1

Subsystem: Tyrosine, Tryptophan, and Phenylalanine Metabolism